Transport in Reichenbachiella faecimaris DSM 26133
Subsystem of EMBL GEMs Reichenbachiella faecimaris DSM 26133, a genome-scale metabolic model of Reichenbachiella faecimaris DSM 26133. It holds 56 reactions and 30 genes.
The model file names no subsystems; reactions are grouped by the subsystem or pathway that their identifiers have in BiGG, VMH, KEGG or MetaCyc, so a group may be only a fragment of its pathway.

reaction | equation | compartment | EC | gene rule | PMID
2PGLYCt6: 2 Phosphoglycolate transport inout via proton symport | H+ [extracellular space] + 2-Phosphoglycolate [extracellular space] <=> 2-Phosphoglycolate [cytosol] + H+ [cytosol] | several | - | - | -
4HTHRtex: 4-hydroxy-L-threonine transport | 4-Hydroxy-L-threonine [extracellular space] <=> 4-Hydroxy-L-threonine [periplasm] | several | - | WP_084372824.1 | -
ADNt2: Adenosine transport in via proton symport | Adenosine [extracellular space] + H+ [extracellular space] => Adenosine [cytosol] + H+ [cytosol] | several | - | WP_084374220.1 | -
ARBt2r: L-arabinose transport via proton symport | L-Arabinose [extracellular space] + H+ [extracellular space] <=> L-Arabinose [cytosol] + H+ [cytosol] | several | - | WP_084371468.1 | -
ASPt2r: L aspartate reversible transport via proton symport | L-Aspartate [extracellular space] + H+ [extracellular space] <=> L-Aspartate [cytosol] + H+ [cytosol] | several | - | WP_084372986.1 | -
CD2t4: Cadminum transport out via antiport | Cadmium [cytosol] + H+ [extracellular space] + Potassium [extracellular space] => H+ [cytosol] + Potassium [cytosol] + Cadmium [extracellular space] | several | - | WP_084370890.1 | -
CHOLSabc_1: Choline sulfate transport in via ABC system | ATP [cytosol] + H2O [cytosol] + Choline sulfate [extracellular space] => ADP [cytosol] + H+ [cytosol] + Phosphate [cytosol] + Choline sulfate [cytosol] | several | - | - | -
CITt12: Citrate transport in via Ni complex | Citrate [extracellular space] + H+ [extracellular space] + Nickel [extracellular space] => Citrate [cytosol] + H+ [cytosol] + Nickel [cytosol] | several | - | - | -
COBALTt5: Cobalt (Co+2) transport via diffusion (extracellular to cytoplasm) | Co2+ [cytosol] <=> Co2+ [extracellular space] | several | - | WP_084372329.1 | -
Cut1: Copper export via ATPase | ATP [cytosol] + Cu2+ [cytosol] + H2O [cytosol] => ADP [cytosol] + H+ [cytosol] + Phosphate [cytosol] + Cu2+ [extracellular space] | several | 3.6.3.4 | WP_084370500.1 or WP_084370512.1 | -
CYTDt2: Cytidine transport in via proton symport | Cytidine [extracellular space] + H+ [extracellular space] => Cytidine [cytosol] + H+ [cytosol] | several | - | WP_084374220.1 | -
DACTt3: Diacetyl transport out via proton antiport | H+ [extracellular space] + Diacetyl [cytosol] => H+ [cytosol] + Diacetyl [extracellular space] | several | - | - | -
DALAt2r: D-alanine transport via proton symport | D-Alanine [extracellular space] + H+ [extracellular space] <=> D-Alanine [cytosol] + H+ [cytosol] | several | - | WP_084371697.1 or WP_084372461.1 | -
DDCAt2pp: Dodecanoate transport via proton symport | Dodecanoate (n-C12:0) [periplasm] + H+ [periplasm] => Dodecanoate (n-C12:0) [cytosol] + H+ [cytosol] | several | - | - | -
DSERt2: D-serine transport via proton symport | H+ [extracellular space] + D-Serine [extracellular space] <=> H+ [cytosol] + D-Serine [cytosol] | several | - | WP_084372461.1 | -
FE2abc: Iron (II) transport via ABC system | ATP [cytosol] + H2O [cytosol] + Fe2+ [extracellular space] => ADP [cytosol] + Fe2+ [cytosol] + H+ [cytosol] + Phosphate [cytosol] | several | - | WP_084372521.1 | -
FEDCabc: Iron  III  dicitrate transport via ABC system | ATP [cytosol] + H2O [cytosol] + 2 Citrate [extracellular space] + Fe3+ [extracellular space] => ADP [cytosol] + 2 Citrate [cytosol] + Fe3+ [cytosol] + H+ [cytosol] + Phosphate [cytosol] | several | - | WP_084370582.1 | -
GALt2: D galactose transport in via proton symport | D-Galactose [extracellular space] + H+ [extracellular space] => D-Galactose [cytosol] + H+ [cytosol] | several | - | WP_084371380.1 or WP_084371468.1 | -
GALURt2r: D-galacturonate transport via proton symport, reversible | D-Galacturonate [extracellular space] + H+ [extracellular space] <=> D-Galacturonate [cytosol] + H+ [cytosol] | several | - | WP_084371129.1 | -
GLCNt2r: D-gluconate transport via proton symport, reversible | D-Gluconate [extracellular space] + H+ [extracellular space] <=> D-Gluconate [cytosol] + H+ [cytosol] | several | - | WP_084374394.1 | -
GLCURt2r: D-glucuronate transport via proton symport, reversible | D-Glucuronate [extracellular space] + H+ [extracellular space] <=> D-Glucuronate [cytosol] + H+ [cytosol] | several | - | WP_084371129.1 | -
GLUCAN2abc: Glucan transport via ATP transporter | ATP [cytosol] + H2O [cytosol] + Beta-1,3/1,4-glucan (Barley, n=6, Glc beta1->3,4 Glc) [extracellular space] => ADP [cytosol] + H+ [cytosol] + Phosphate [cytosol] + Beta-1,3/1,4-glucan (Barley, n=6, Glc beta1->3,4 Glc) [cytosol] | several | - | - | -
GLUCANabc: Glucan transport via ATP transporter | ATP [cytosol] + H2O [cytosol] + Beta-1,3/1,4-glucan (Barley, n=4, Glc beta1->3,4 Glc) [extracellular space] => ADP [cytosol] + H+ [cytosol] + Phosphate [cytosol] + Beta-1,3/1,4-glucan (Barley, n=4, Glc beta1->3,4 Glc) [cytosol] | several | - | - | -
GLUt2r: L glutamate transport via proton symport  reversible | L-Glutamate [extracellular space] + H+ [extracellular space] <=> L-Glutamate [cytosol] + H+ [cytosol] | several | - | WP_084372986.1 | -
GLUt4: Na+/glutamate symport | L-Glutamate [extracellular space] + Sodium [extracellular space] => L-Glutamate [cytosol] + Sodium [cytosol] | several | - | WP_084372986.1 | -
GLYBt2r: Glycine betaine transport via proton symport, reversible | Glycine betaine [extracellular space] + H+ [extracellular space] <=> Glycine betaine [cytosol] + H+ [cytosol] | several | - | - | -
GLYCt1: Glycerol transport via uniport (facilitated diffusion) | Glycerol [extracellular space] => Glycerol [cytosol] | several | - | WP_084372828.1 | -
HDCAt2pp: Hexadecanoate transport via proton symport | H+ [periplasm] + Hexadecanoate (n-C16:0) [periplasm] => H+ [cytosol] + Hexadecanoate (n-C16:0) [cytosol] | several | - | WP_084373536.1 | -
ID3ACALDt: Indoleacetaldehyde transport  extracellular | Indole 3 acetaldehyde [cytosol] <=> Indole 3 acetaldehyde [extracellular space] | several | - | - | -
INSTt2: Inositol transport in via proton symport | H+ [extracellular space] + Myo-Inositol [extracellular space] <=> H+ [cytosol] + Myo-Inositol [cytosol] | several | - | - | -
Kt1: Potassium transport via uniport (facilitated diffusion) | Potassium [extracellular space] => Potassium [cytosol] | several | - | WP_084373065.1 | -
LACpts: Lactose transport via PEP:Pyr PTS | Phosphoenolpyruvate [cytosol] + Lactose [extracellular space] => Pyruvate [cytosol] + Lactose-6-phosphate [cytosol] | several | - | - | -
LMN2abc: Laminoribiose transport via ABC-transporter | ATP [cytosol] + H2O [cytosol] + Laminaribiose [extracellular space] => ADP [cytosol] + H+ [cytosol] + Phosphate [cytosol] + Laminaribiose [cytosol] | several | - | - | -
LYSt3r: L lysine transport out via proton antiport reversible | L-Lysine [cytosol] + H+ [extracellular space] => H+ [cytosol] + L-Lysine [extracellular space] | several | - | WP_084374258.1 | -
MALt10: Malate HNa lactate antiporter | L-Lactate [cytosol] + Sodium [cytosol] + 2 H+ [extracellular space] + L-Malate [extracellular space] => 2 H+ [cytosol] + L-Malate [cytosol] + L-Lactate [extracellular space] + Sodium [extracellular space] | several | - | WP_084371566.1 | -
MALTHPabc | ATP [cytosol] + H2O [cytosol] + Maltoheptaose [extracellular space] => ADP [cytosol] + H+ [cytosol] + Maltoheptaose [cytosol] + Phosphate [cytosol] | several | - | - | -
MGt5: Magnesium transport in/out via permease (no H+) | Magnesium [extracellular space] => Magnesium [cytosol] | several | - | WP_084372329.1 or WP_084374337.1 | -
MNabc: Manganese transport via ABC system | ATP [cytosol] + H2O [cytosol] + Mn2+ [extracellular space] => ADP [cytosol] + H+ [cytosol] + Mn2+ [cytosol] + Phosphate [cytosol] | several | 3.6.3.35 | WP_084370586.1 and WP_084370587.1 and WP_084370588.1 and WP_084370589.1 | -
NH4tpp_1: Ammonia ireversible transport (periplasm) | H+ [periplasm] + Ammonium [periplasm] => H+ [cytosol] + Ammonium [cytosol] | several | - | WP_084373189.1 | -
NO3t2: Nitrate transport in via proton symport | H+ [extracellular space] + Nitrate [extracellular space] => H+ [cytosol] + Nitrate [cytosol] | several | - | - | -
OAO5t3pp: O-antigen unit (O5) translocase | H+ [periplasm] + Undecaprenyl diphosphate galactose-rhamnose-mannose-abequose-acetyl [cytosol] => H+ [cytosol] + Undecaprenyl diphosphate galactose-rhamnose-mannose-abequose-acetyl [periplasm] | several | - | - | -
OAO5t3ex: O-antigen unit (O5) translocase | Undecaprenyl diphosphate galactose-rhamnose-mannose-abequose-acetyl [periplasm] => Undecaprenyl diphosphate galactose-rhamnose-mannose-abequose-acetyl [extracellular space] | several | - | - | -
OCDCEAt2pp: Octadecenoate transport via proton symport | H+ [periplasm] + Octadecenoate (n-C18:1) [periplasm] => H+ [cytosol] + Octadecenoate (n-C18:1) [cytosol] | several | - | - | -
PIt7: Phosphate transport in/out via three Na+ symporter | 3 Sodium [extracellular space] + Phosphate [extracellular space] => 3 Sodium [cytosol] + Phosphate [cytosol] | several | - | WP_084374461.1 | -
PPANA: Inorganic diphosphatase (sodium translocation) | H2O [cytosol] + Sodium [cytosol] + Diphosphate [cytosol] => H+ [cytosol] + 2 Phosphate [cytosol] + Sodium [extracellular space] | several | - | WP_084371897.1 | -
RAFFINt2: Raffinose transport in via proton symport | H+ [extracellular space] + Raffinose [extracellular space] => H+ [cytosol] + Raffinose [cytosol] | several | - | - | -
SO4t2: Sulfate transport in via proton symport | H+ [extracellular space] + Sulfate [extracellular space] => H+ [cytosol] + Sulfate [cytosol] | several | - | WP_084371705.1 or WP_084372865.1 | -
St: Sulfur diffusion | Sulfur [extracellular space] <=> Sulfur [cytosol] | several | - | none (spontaneous) | -
THMDt2: Thymidine transport in via proton symport | H+ [extracellular space] + Thymidine [extracellular space] => H+ [cytosol] + Thymidine [cytosol] | several | - | WP_084374220.1 | -
TREpts: Trehalose transport via PEP:Pyr PTS | Phosphoenolpyruvate [cytosol] + Trehalose [extracellular space] => Pyruvate [cytosol] + Alpha,alpha'-Trehalose 6-phosphate [cytosol] | several | 2.7.1.69 | - | -
URATEt_1: Urate permease | H+ [extracellular space] + Urate [extracellular space] <=> H+ [cytosol] + Urate [cytosol] | several | - | - | -
XYL3abc: Xylotriose ABC transport | ATP [cytosol] + H2O [cytosol] + Xylotriose [extracellular space] => ADP [cytosol] + H+ [cytosol] + Phosphate [cytosol] + Xylotriose [cytosol] | several | - | - | -
XYLANabc: Oligo-xylan ABC transport | ATP [cytosol] + H2O [cytosol] + Xylan (4 backbone units, 1 glcur side chain) [extracellular space] => ADP [cytosol] + H+ [cytosol] + Phosphate [cytosol] + Xylan (4 backbone units, 1 glcur side chain) [cytosol] | several | - | - | -
XYLBabc: Xylobiose ABC transport | ATP [cytosol] + H2O [cytosol] + Xylobiose [extracellular space] => ADP [cytosol] + H+ [cytosol] + Phosphate [cytosol] + Xylobiose [cytosol] | several | - | - | -
XYLt2: D-xylose transport in via proton symport | H+ [extracellular space] + D-Xylose [extracellular space] => H+ [cytosol] + D-Xylose [cytosol] | several | - | WP_084371468.1 | -
ZN2t4: Zinc transport out via antiport | Zinc [cytosol] + H+ [extracellular space] + Potassium [extracellular space] => H+ [cytosol] + Potassium [cytosol] + Zinc [extracellular space] | several | - | WP_084370890.1 | -